Tetrahydrofolate interconversion in Actinomadura craniellae

Class: One-carbon metabolism. Proteins placed by automatic annotation (unreviewed entries).

Member: glycine hydroxymethyltransferase (EC 2.1.2.1). Genes: glyA (DPM19_10110, A0A365H7R0), glyA (DPM19_08640, A0A365H9K2), glyA (DPM19_01030, A0A365HF35)
  (6R)-5,10-methylene-5,6,7,8-tetrahydrofolate + glycine + H2O = (6S)-5,6,7,8-tetrahydrofolate + L-serine [RHEA:15481]
Member: methylenetetrahydrofolate reductase (NADH) (EC 1.5.1.54); methylenetetrahydrofolate reductase [NAD(P)H] (EC 1.5.1.20). Genes: metF (DPM19_21535, A0A365H4D0)
  (6S)-5-methyl-5,6,7,8-tetrahydrofolate + NAD(+) = (6R)-5,10-methylene-5,6,7,8-tetrahydrofolate + NADH + H(+) [RHEA:19821]
Member: methylenetetrahydrofolate dehydrogenase (NADP(+)) (EC 1.5.1.5); methenyltetrahydrofolate cyclohydrolase (EC 3.5.4.9). Genes: folD (DPM19_10065, A0A365H7T3)
  (6R)-5,10-methylene-5,6,7,8-tetrahydrofolate + NADP(+) = (6R)-5,10-methenyltetrahydrofolate + NADPH [RHEA:22812]
  (6R)-5,10-methenyltetrahydrofolate + H2O = (6R)-10-formyltetrahydrofolate + H(+) [RHEA:23700]
